Molybdopterin biosynthesis in Paractinoplanes brasiliensis

Class: Cofactor biosynthesis. Proteins placed by automatic annotation (unreviewed entries).

Member: molybdopterin molybdotransferase (EC 2.10.1.1). Genes: C8E87_8044 (A0A4R6JBD8), C8E87_3835 (A0A4R6JV87), C8E87_3246 (A0A4R6JXV3)
  adenylyl-molybdopterin + molybdate = Mo-molybdopterin + AMP + H(+) [RHEA:35047]
Member: GTP 3',8-cyclase (EC 4.1.99.22). Genes: moaA (C8E87_3257, A0A4R6JWK8)
  GTP + AH2 + S-adenosyl-L-methionine = (8S)-3',8-cyclo-7,8-dihydroguanosine 5'-triphosphate + 5'-deoxyadenosine + L-methionine + A + H(+) [RHEA:49576]
Member: cyclic pyranopterin monophosphate synthase (EC 4.6.1.17). Genes: moaC (C8E87_3244, A0A4R6JSA1)
  (8S)-3',8-cyclo-7,8-dihydroguanosine 5'-triphosphate = cyclic pyranopterin phosphate + diphosphate [RHEA:49580]
